Pathway: Pyrimidine metabolism - Stakelama tenebrarum
KEGG pathway spzr00240
Organism: Stakelama tenebrarum (Prokaryotes > Bacteria > Alphaproteobacteria > Stakelama)
The steps and any description are KEGG's general ones. This genome's genes are matched to them by orthology.
Class: Metabolism > Nucleotide metabolism

## Pyrimidine deoxyribonucleotide biosynthesis, UDP => dTTP (module M00938, complete in this genome)
1. UDP => dUDP. dUDP + Thioredoxin disulfide + H2O <=> Thioredoxin + UDP (R02018, EC 1.17.4.1). Catalysed by ribonucleoside-diphosphate reductase alpha chain: G5C33_03700; ribonucleoside-diphosphate reductase beta chain: G5C33_03665.
2. dUDP <=> dUTP. ATP + dUDP <=> ADP + dUTP (R02331, EC 2.7.4.6). Catalysed by nucleoside-diphosphate kinase: ndk (G5C33_12695).
3. dUTP => dUMP. dUTP + H2O <=> dUMP + Diphosphate (R02100, EC 3.6.1.23). Catalysed by dUTP diphosphatase: dut (G5C33_06990).
4. dUMP => dTMP. dUMP + 5,10-Methylenetetrahydrofolate <=> Dihydrofolate + dTMP (R02101, EC 2.1.1.45). Catalysed by thymidylate synthase: G5C33_00470.
5. dTMP => dTDP. ATP + dTMP <=> ADP + dTDP (R02094, EC 2.7.4.9). Catalysed by dTMP kinase: G5C33_07540.
6. dTDP <=> dTTP. ATP + dTDP <=> ADP + dTTP (R02093, EC 2.7.4.6). Catalysed by nucleoside-diphosphate kinase: ndk.

## Pyrimidine ribonucleotide biosynthesis, UMP => UDP/UTP,CDP/CTP (module M00052, complete in this genome)
1. UMP <=> UDP. ATP + UMP <=> ADP + UDP (R00158, EC 2.7.4.22). Catalysed by uridylate kinase: G5C33_11160.
2. UDP <=> UTP. ATP + UDP <=> ADP + UTP (R00156, EC 2.7.4.6). Catalysed by nucleoside-diphosphate kinase: ndk.
3. UTP => CTP. ATP + UTP + Ammonia <=> ADP + Orthophosphate + CTP (R00571, EC 6.3.4.2). Catalysed by CTP synthase: G5C33_11605. Alternatively: ATP + UTP + L-Glutamine + H2O <=> ADP + Orthophosphate + CTP + L-Glutamate (R00573, EC 6.3.4.2). Catalysed by CTP synthase: G5C33_11605.
4. CTP <=> CDP. ATP + CDP <=> ADP + CTP (R00570, EC 2.7.4.6). Catalysed by nucleoside-diphosphate kinase: ndk.

## Deoxyribonucleotide biosynthesis, ADP/GDP/CDP/UDP => dATP/dGTP/dCTP/dUTP (module M00053, complete in this genome)
1. ADP => dADP. dADP + Thioredoxin disulfide + H2O <=> Thioredoxin + ADP (R02017, EC 1.17.4.1). Catalysed by ribonucleoside-diphosphate reductase alpha chain: G5C33_03700; ribonucleoside-diphosphate reductase beta chain: G5C33_03665.
2. dADP => dATP. ATP + dADP <=> ADP + dATP (R01137, EC 2.7.4.6). Catalysed by nucleoside-diphosphate kinase: ndk.
3. New starting compound: GDP => dGDP. dGDP + Thioredoxin disulfide + H2O <=> GDP + Thioredoxin (R02019, EC 1.17.4.1). Catalysed by ribonucleoside-diphosphate reductase alpha chain: G5C33_03700; ribonucleoside-diphosphate reductase beta chain: G5C33_03665.
4. dGDP => dGTP. ATP + dGDP <=> ADP + dGTP (R01857, EC 2.7.4.6). Catalysed by nucleoside-diphosphate kinase: ndk.
5. New starting compound: CDP => dCDP. dCDP + Thioredoxin disulfide + H2O <=> Thioredoxin + CDP (R02024, EC 1.17.4.1). Catalysed by ribonucleoside-diphosphate reductase alpha chain: G5C33_03700; ribonucleoside-diphosphate reductase beta chain: G5C33_03665.
6. dCDP <=> dCTP. ATP + dCDP <=> ADP + dCTP (R02326, EC 2.7.4.6). Catalysed by nucleoside-diphosphate kinase: ndk.
7. New starting compound: UDP => dUDP. Reaction R02018 (G5C33_03700, G5C33_03665), as in step 1 of module M00938.
8. dUDP <=> dUTP. Reaction R02331 (ndk), as in step 2 of module M00938.

## De novo pyrimidine biosynthesis, glutamine (+ PRPP) => UMP (module M00051, partly present)
1. L-Glutamine => Carbamoyl phosphate. 2 ATP + L-Glutamine + HCO3- + H2O <=> 2 ADP + Orthophosphate + L-Glutamate + Carbamoyl phosphate (R00575, EC 6.3.5.5). Catalysed by carbamoyl-phosphate synthase large subunit: carB (G5C33_12250); carbamoyl-phosphate synthase small subunit: carA (G5C33_12270).
2. Carbamoyl phosphate => N-Carbamoyl-L-aspartate. Carbamoyl phosphate + L-Aspartate <=> Orthophosphate + N-Carbamoyl-L-aspartate (R01397, EC 2.1.3.2). Catalysed by aspartate carbamoyltransferase catalytic subunit: G5C33_15150.
3. N-Carbamoyl-L-aspartate <=> (S)-Dihydroorotate. (S)-Dihydroorotate + H2O <=> N-Carbamoyl-L-aspartate (R01993, EC 3.5.2.3). Catalysed by dihydroorotase: G5C33_15155, G5C33_18360.
4. (S)-Dihydroorotate <=> Orotate. (S)-Dihydroorotate + Quinone <=> Orotate + Hydroquinone (R01868, EC 1.3.5.2). Catalysed by dihydroorotate dehydrogenase: G5C33_03990.
5. Orotate + 5-Phospho-alpha-D-ribose 1-diphosphate <=> Orotidine 5'-phosphate. Orotidine 5'-phosphate + Diphosphate <=> Orotate + 5-Phospho-alpha-D-ribose 1-diphosphate (R01870, EC 2.4.2.10). Catalysed by orotate phosphoribosyltransferase: G5C33_00075.
6. Orotidine 5'-phosphate => UMP. Orotidine 5'-phosphate <=> UMP + CO2 (R00965, EC 4.1.1.23). Catalysed by orotidine-5'-phosphate decarboxylase: pyrF (G5C33_11415).

## Pyrimidine degradation, uracil => 3-hydroxypropanoate (module M00939, partly present)
1. Uracil => (Z)-3-Ureidoacrylate peracid. Uracil + Reduced FMN + Oxygen <=> (Z)-3-Ureidoacrylate peracid + FMN (R09936, EC 1.14.99.46). Catalysed by pyrimidine oxygenase: rutA (G5C33_08835).
2. (Z)-3-Ureidoacrylate peracid => (Z)-3-Peroxyaminoacrylate. (Z)-3-Ureidoacrylate peracid + H2O <=> (Z)-3-Peroxyaminoacrylate + Carbamate (R09947, EC 3.5.1.110). Catalysed by ureidoacrylate peracid hydrolase: rutB (G5C33_08820).
3. (Z)-3-Peroxyaminoacrylate <=> Aminoacrylate (R09982). Catalysed by aminoacrylate peracid reductase: rutC (G5C33_08825).
4. Aminoacrylate => 3-Oxopropanoate. Aminoacrylate + H2O <=> 3-Oxopropanoate + Ammonia (R09983, EC 3.5.1.-). Catalysed by aminoacrylate hydrolase: rutD (G5C33_08830).
5. 3-Oxopropanoate => 3-Hydroxypropanoate. 3-Hydroxypropanoate + NADP+ <=> 3-Oxopropanoate + NADPH + H+ (R09289, EC 1.1.1.-). Catalysed by 3-hydroxypropanoate dehydrogenase: G5C33_03950.

## Further reactions
- Uracil => UMP. UMP + Diphosphate <=> Uracil + 5-Phospho-alpha-D-ribose 1-diphosphate (R00966, EC 2.4.2.9). Catalysed by uracil phosphoribosyltransferase: upp (G5C33_07435).
- UMP => Uridine. UMP + H2O <=> Uridine + Orthophosphate (R00963, EC 3.1.3.5). Catalysed by 5'/3'-nucleotidase: surE (G5C33_11875).
- dUMP => dUDP. ATP + dUMP <=> ADP + dUDP (R02098, EC 2.7.4.9). Catalysed by dTMP kinase: G5C33_07540.
- dUMP => Deoxyuridine. dUMP + H2O <=> Deoxyuridine + Orthophosphate (R02102, EC 3.1.3.5). Catalysed by 5'/3'-nucleotidase: surE.
- Deoxyuridine => dUMP. ATP + Deoxyuridine <=> ADP + dUMP (R02099, EC 2.7.1.21). Catalysed by thymidine kinase: G5C33_02740.
- dTMP => Thymidine. dTMP + H2O <=> Thymidine + Orthophosphate (R01569, EC 3.1.3.5). Catalysed by 5'/3'-nucleotidase: surE.
- Thymidine => dTMP. ATP + Thymidine <=> ADP + dTMP (R01567, EC 2.7.1.21). Catalysed by thymidine kinase: G5C33_02740.
- dTTP => dTMP. dTTP + H2O <=> dTMP + Diphosphate (R11323, EC 3.6.1.9, 3.6.1.-). Catalysed by nucleoside triphosphate diphosphatase: mazG (G5C33_11260); nucleoside triphosphate pyrophosphatase: maf (G5C33_01170), maf (G5C33_04270).
- Ureidoacrylate => Aminoacrylate + Carbamate. Ureidoacrylate + H2O <=> Aminoacrylate + Carbamate (R09980, EC 3.5.1.110). Catalysed by ureidoacrylate peracid hydrolase: rutB.
- UTP => UMP. UTP + H2O <=> UMP + Diphosphate (R00662, EC 3.6.1.9, 3.6.1.-). Catalysed by nucleoside triphosphate diphosphatase: mazG; nucleoside triphosphate pyrophosphatase: maf.
- CTP => CMP. CTP + H2O <=> CMP + Diphosphate (R00515, EC 3.6.1.9, 3.6.1.-). Catalysed by nucleoside triphosphate diphosphatase: mazG; nucleoside triphosphate pyrophosphatase: maf.
- CMP => Cytidine. CMP + H2O <=> Cytidine + Orthophosphate (R00511, EC 3.1.3.5). Catalysed by 5'/3'-nucleotidase: surE.
- CMP <=> CDP. ATP + CMP <=> ADP + CDP (R00512, EC 2.7.4.25). Catalysed by CMP/dCMP kinase: G5C33_16280.
- dCMP => Deoxycytidine. dCMP + H2O <=> Deoxycytidine + Orthophosphate (R01664, EC 3.1.3.5). Catalysed by 5'/3'-nucleotidase: surE.
- dCMP <=> dCDP. ATP + dCMP <=> ADP + dCDP (R01665, EC 2.7.4.25). Catalysed by CMP/dCMP kinase: G5C33_16280.
- 2'-Deoxy-5-hydroxymethylcytidine-5'-diphosphate => 2'-Deoxy-5-hydroxymethylcytidine-5'-triphosphate. 2'-Deoxy-5-hydroxymethylcytidine-5'-diphosphate + ATP <=> 2'-Deoxy-5-hydroxymethylcytidine-5'-triphosphate + ADP (R00139, EC 2.7.4.6). Catalysed by nucleoside-diphosphate kinase: ndk.
- Deoxycytidine => Deoxyuridine. Deoxycytidine + H2O <=> Deoxyuridine + Ammonia (R02485, EC 3.5.4.5). Catalysed by cytidine deaminase: G5C33_12175.
- dCTP => dUTP. dCTP + H2O <=> dUTP + Ammonia (R02325, EC 3.5.4.13). Catalysed by dCTP deaminase: G5C33_09025.
- Cytidine => Uridine. Cytidine + H2O <=> Uridine + Ammonia (R01878, EC 3.5.4.5). Catalysed by cytidine deaminase: G5C33_12175.
- 3'-UMP => Uridine. 3'-UMP + H2O <=> Uridine + Orthophosphate (R01877, EC 3.1.3.6). Catalysed by 5'/3'-nucleotidase: surE.
- 3'-CMP => Cytidine. 3'-CMP + H2O <=> Cytidine + Orthophosphate (R02370, EC 3.1.3.6). Catalysed by 5'/3'-nucleotidase: surE.

## Modules complete in this genome
- Pyrimidine ribonucleotide biosynthesis, UMP => UDP/UTP,CDP/CTP (M00052)
- Deoxyribonucleotide biosynthesis, ADP/GDP/CDP/UDP => dATP/dGTP/dCTP/dUTP (M00053)
- Pyrimidine deoxyribonucleotide biosynthesis, UDP => dTTP (M00938)
